Phenazine biosynthesis - Xanthomonas cannabis DAR41331
KEGG pathway xcd00405
Organism: Xanthomonas cannabis DAR41331
Projected from a reference pathway through KEGG orthologs, so not all of it need apply to this organism.
Only part of this genome's gene assignments is listed here.
Class: Metabolism > Biosynthesis of other secondary metabolites

## Reactions
- Chorismate => Anthranilate. Chorismate + L-Glutamine <=> Anthranilate + Pyruvate + L-Glutamate (R00986, EC 4.1.3.27). Catalysed by anthranilate synthase component I: trpE (RZV17_02420); anthranilate synthase component II: RZV17_02435.
